Organism: Oryzomonas japonica. Proteins placed by automatic annotation (unreviewed entries).

Member: UDP-N-acetylglucosamine diphosphorylase (EC 2.7.7.23); glucosamine-1-phosphate N-acetyltransferase (EC 2.3.1.157). Genes: glmU (F6V25_10340, A0A7J4ZQD0)
  N-acetyl-alpha-D-glucosamine 1-phosphate + UTP + H(+) = UDP-N-acetyl-alpha-D-glucosamine + diphosphate [RHEA:13509]
  alpha-D-glucosamine 1-phosphate + acetyl-CoA = N-acetyl-alpha-D-glucosamine 1-phosphate + CoA + H(+) [RHEA:13725]
Member: UDP-3-O-(3-hydroxymyristoyl)glucosamine N-acyltransferase (EC 2.3.1.191). Genes: lpxD (F6V25_10735, A0A7J4ZQE1), lpxD (F6V25_10930, A0A7J4ZQP0)
  a UDP-3-O-[(3R)-3-hydroxyacyl]-alpha-D-glucosamine + a (3R)-hydroxyacyl-[ACP] = a UDP-2-N,3-O-bis[(3R)-3-hydroxyacyl]-alpha-D-glucosamine + holo-[ACP] + H(+) [RHEA:53836]
Member: lipid-A-disaccharide synthase (EC 2.4.1.182). Genes: lpxB (F6V25_10955, A0A7J4ZQB1)
  a lipid X + a UDP-2-N,3-O-bis[(3R)-3-hydroxyacyl]-alpha-D-glucosamine = a lipid A disaccharide + UDP + H(+) [RHEA:67828]

Pathway: LPS lipid A biosynthesis (bacterial outer membrane biogenesis) in Oryzomonas japonica.
